Organism: Cucumis sativus
Source: MapMan bin assignment (MapMan store resource 536)

Component MCM2 (1):
csav3_3g032880

Component MCM3 (1):
csav3_6g051630

Component MCM4 (1):
csav3_7g000210

Component MCM5 (1):
csav3_2g003500

Component MCM6 (1):
csav3_6g053180

Component MCM7 (1):
csav3_7g029940

Associated component ETG1 (1):
csav3_6g002240

Associated component BICE1 (1):
csav3_1g039230

MapMan bin: Cell division > DNA replication > preinitiation > MCM replicative DNA helicase complex
Identifier: 13.1.1.2
Parent bin: Cell division > DNA replication > preinitiation
Child terms with annotated genes: Cell division > DNA replication > preinitiation > MCM replicative DNA helicase complex > component MCM2 (1); Cell division > DNA replication > preinitiation > MCM replicative DNA helicase complex > component MCM3 (1); Cell division > DNA replication > preinitiation > MCM replicative DNA helicase complex > component MCM4 (1); Cell division > DNA replication > preinitiation > MCM replicative DNA helicase complex > component MCM5 (1); Cell division > DNA replication > preinitiation > MCM replicative DNA helicase complex > component MCM6 (1); Cell division > DNA replication > preinitiation > MCM replicative DNA helicase complex > component MCM7 (1); Cell division > DNA replication > preinitiation > MCM replicative DNA helicase complex > associated component ETG1 (1); Cell division > DNA replication > preinitiation > MCM replicative DNA helicase complex > associated component BICE1 (1)
